Myo-inositol biosynthesis in Myotis myotis

Class: Polyol metabolism. Proteins placed by automatic annotation (unreviewed entries).

Sub-pathway: myo-inositol from D-glucose 6-phosphate
Step 1 of 2: inositol-3-phosphate synthase (EC 5.5.1.4). Genes: mMyoMyo1_006975 (A0A7J7XGM8)
  D-glucose 6-phosphate = 1D-myo-inositol 3-phosphate [RHEA:10716]
Step 2 of 2: inositol-phosphate phosphatase (EC 3.1.3.25). Genes: mMyoMyo1_009096 (A0A7J7TIL7), mMyoMyo1_006817 (A0A7J7VXZ9)
  a myo-inositol phosphate + H2O = myo-inositol + phosphate [RHEA:24056]
Step 2 of 2: inositol-phosphate phosphatase (EC 3.1.3.25); D-galactose 1-phosphate phosphatase (EC 3.1.3.94). Genes: mMyoMyo1_006817 (A0A7J7VY44)
  a myo-inositol phosphate + H2O = myo-inositol + phosphate [RHEA:24056]
  alpha-D-galactose 1-phosphate + H2O = D-galactose + phosphate [RHEA:29315]
  beta-D-fructose 1-phosphate + H2O = D-fructose + phosphate [RHEA:35603]
  D-glucose 6-phosphate + H2O = D-glucose + phosphate [RHEA:16689]
  scyllo-inositol 1-phosphate + H2O = scyllo-inositol + phosphate [RHEA:82131]
Step 2 of 2: inositol-phosphate phosphatase (EC 3.1.3.25); D-galactose 1-phosphate phosphatase (EC 3.1.3.94). Genes: mMyoMyo1_009096 (A0A7J7TIJ7)
  a myo-inositol phosphate + H2O = myo-inositol + phosphate [RHEA:24056]
  alpha-D-galactose 1-phosphate + H2O = D-galactose + phosphate [RHEA:29315]
  1D-myo-inositol 5-phosphate + H2O = myo-inositol + phosphate [RHEA:44156]
  1D-myo-inositol 3-phosphate + H2O = myo-inositol + phosphate [RHEA:30739]
  1D-myo-inositol 4-phosphate + H2O = myo-inositol + phosphate [RHEA:30735]
  adenosine 2'-phosphate + H2O = adenosine + phosphate [RHEA:37343]
  1D-myo-inositol 2-phosphate + H2O = myo-inositol + phosphate [RHEA:44152]
  1D-myo-inositol 1-phosphate + H2O = myo-inositol + phosphate [RHEA:27670]
  1D-myo-inositol 6-phosphate + H2O = myo-inositol + phosphate [RHEA:44160]
  alpha-D-glucose 1-phosphate + H2O = D-glucose + phosphate [RHEA:19933]
  glycerol 2-phosphate + H2O = glycerol + phosphate [RHEA:13105]
  scyllo-inositol 1-phosphate + H2O = scyllo-inositol + phosphate [RHEA:82131]
  D-glucose 6-phosphate + H2O = D-glucose + phosphate [RHEA:16689]
  beta-D-fructose 1-phosphate + H2O = D-fructose + phosphate [RHEA:35603]
Step 2 of 2: inositol-phosphate phosphatase (EC 3.1.3.25); D-galactose 1-phosphate phosphatase (EC 3.1.3.94). Genes: mMyoMyo1_009096 (A0A7J7TJD0)
  a myo-inositol phosphate + H2O = myo-inositol + phosphate [RHEA:24056]
  1D-myo-inositol 6-phosphate + H2O = myo-inositol + phosphate [RHEA:44160]
  adenosine 2'-phosphate + H2O = adenosine + phosphate [RHEA:37343]
  1D-myo-inositol 2-phosphate + H2O = myo-inositol + phosphate [RHEA:44152]
  alpha-D-glucose 1-phosphate + H2O = D-glucose + phosphate [RHEA:19933]
  1D-myo-inositol 5-phosphate + H2O = myo-inositol + phosphate [RHEA:44156]
  glycerol 2-phosphate + H2O = glycerol + phosphate [RHEA:13105]
  alpha-D-galactose 1-phosphate + H2O = D-galactose + phosphate [RHEA:29315]
  1D-myo-inositol 1-phosphate + H2O = myo-inositol + phosphate [RHEA:27670]
  1D-myo-inositol 3-phosphate + H2O = myo-inositol + phosphate [RHEA:30739]
  1D-myo-inositol 4-phosphate + H2O = myo-inositol + phosphate [RHEA:30735]
  beta-D-fructose 1-phosphate + H2O = D-fructose + phosphate [RHEA:35603]
  scyllo-inositol 1-phosphate + H2O = scyllo-inositol + phosphate [RHEA:82131]
  D-glucose 6-phosphate + H2O = D-glucose + phosphate [RHEA:16689]
